Organism: Acer truncatum
Source: MapMan bin assignment (PLAZA 5.0)

Genes assigned to this bin (2):
- Atru.chr4.2460
- Atru.chr6.1742

MapMan bin: Photosynthesis > photophosphorylation > linear electron flow > ferredoxin electron carrier activities > non-NADP-reduction-targeted ferredoxin (FdC)
Identifier: 1.1.5.1.2
Parent bin: Photosynthesis > photophosphorylation > linear electron flow > ferredoxin electron carrier activities
